Pathway: RNA degradation - Carettochelys insculpta (pitted-shelled turtle)
KEGG pathway ciz03018
Organism: Carettochelys insculpta (pitted-shelled turtle) (Eukaryotes > Animals > Reptiles > Testudines)
Derived from the reference map by orthology, which does not show that the pathway is active here.
Only part of this genome's gene assignments is listed here.
Class: Genetic Information Processing > Folding, sorting and degradation

Interactions and regulation (reference wiring, genes placed by orthology):
Key: -> activation, -| inhibition, => induced expression, =| repressed expression, --- binding, -+- dissociation, ..> indirect effect, -/- lost interaction, ... state change.
PABPC4/PABPC1/PABPC1L --- BTG4 group (BTG4, BTG2, BTG1, TOB2, TOB1, 142003698 [TOB], 142019011 [TOB])
PABPC4/PABPC1/PABPC1L -> CNOT7/CNOT8

Genes:
PFKM (142002944): (RefSeq) ATP-dependent 6-phosphofructokinase, muscle type [K00850; EC 2.7.1.11]
PFKP (142008099): (RefSeq) ATP-dependent 6-phosphofructokinase, platelet type isoform X1 [K00850; EC 2.7.1.11]
PFKL (142018613): (RefSeq) ATP-dependent 6-phosphofructokinase, liver type isoform X1 [K00850; EC 2.7.1.11]
PNPT1 (142010902): (RefSeq) polyribonucleotide nucleotidyltransferase 1, mitochondrial [K00962; EC 2.7.7.8]
PNLDC1 (142010368): (RefSeq) poly(A)-specific ribonuclease PNLDC1 [K01148; EC 3.1.13.4]
PARN (142021493): (RefSeq) poly(A)-specific ribonuclease PARN isoform X1 [K01148; EC 3.1.13.4]
ENO3 (142005677): (RefSeq) beta-enolase [K01689; EC 4.2.1.11]
ENO2 (142007081): (RefSeq) gamma-enolase isoform X1 [K01689; EC 4.2.1.11]
ENO1 (142025591): (RefSeq) alpha-enolase isoform X1 [K01689; EC 4.2.1.11]
TENT4A (142009593): (RefSeq) terminal nucleotidyltransferase 4A isoform X1 [K03514; EC 2.7.7.19]
TENT4B (142020655): (RefSeq) terminal nucleotidyltransferase 4B isoform X1 [K03514; EC 2.7.7.19]
EXOSC9 (142012689): exosome complex component RRP45 [K03678]
EXOSC2 (142023884): exosome complex component RRP4 [K03679]
HSPA9 (142021046): molecular chaperone DnaK [K04043]
HSPD1 (142017257): (RefSeq) 60 kDa heat shock protein, mitochondrial [K04077; EC 5.6.1.7]
EXOSC1 (142015638): exosome complex component CSL4 [K07573]
CNOT4 (142021901): (RefSeq) CCR4-NOT transcription complex subunit 4 isoform X1 [K10643; EC 2.3.2.27]
EXOSC4 (142008365): exosome complex component RRP41 [K11600]
PAN2 (142003048): (RefSeq) PAN2-PAN3 deadenylation complex catalytic subunit PAN2 isoform X1 [K12571; EC 3.1.13.4]
CNOT3 (142024214): CCR4-NOT transcription complex subunit 3 [K12580]
CNOT7 (142012511): CCR4-NOT transcription complex subunit 7/8 [K12581]
CNOT8 (142020974): CCR4-NOT transcription complex subunit 7/8 [K12581]
DCPS (142001528): (RefSeq) m7GpppX diphosphatase isoform X1 [K12584; EC 3.6.1.59]
DIS3 (142005452): exosome complex exonuclease DIS3/RRP44 [K12585; EC 3.1.13.-]
EXOSC8 (142009190): exosome complex component RRP43 [K12586]
EXOSC6 (142020560): exosome complex component MTR3 [K12587]
EXOSC7 (142008790): exosome complex component RRP42 [K12589]
EXOSC5 (142024366): exosome complex component RRP46 [K12590]
EXOSC10 (142001049): exosome complex exonuclease RRP6 [K12591; EC 3.1.13.-]
C1D (142010881): exosome complex protein LRP1 [K12592]
MPHOSPH6 (142020555): M-phase phosphoprotein 6, animal type [K12593]
ZCCHC7 (142012978): protein AIR1/2 [K12597]
MTREX (142013760): (RefSeq) exosome RNA helicase MTR4 [K12598; EC 5.6.2.6]
142006423: superkiller complex protein 2-like [K12599; EC 5.6.2.6]
SKIC2 (142025111): (RefSeq) superkiller complex protein 2 [K12599; EC 5.6.2.6]
SKIC3 (142013643): superkiller protein 3 [K12600]
SKIC8 (142019434): WD repeat-containing protein 61 [K12602]
CNOT6L (142012838): (RefSeq) CCR4-NOT transcription complex subunit 6-like isoform X1 [K12603; EC 3.1.13.4]
CNOT6 (142021162): (RefSeq) CCR4-NOT transcription complex subunit 6 [K12603; EC 3.1.13.4]
CNOT1 (142020633): CCR4-NOT transcription complex subunit 1 [K12604]
CNOT2 (142022742): CCR4-NOT transcription complex subunit 2 [K12605]
CNOT9 (142016967): CCR4-NOT transcription complex subunit 9 [K12606]
CNOT10 (142009780): CCR4-NOT transcription complex subunit 10 [K12607]
DCP1B (142019279): mRNA-decapping enzyme 1B [K12611; EC 3.-.-.-]
DCP2 (142013610): (RefSeq) m7GpppN-mRNA hydrolase isoform X1 [K12613; EC 3.6.1.62]
DDX6 (142001499): (RefSeq) putative ATP-dependent RNA helicase DDX6 [K12614; EC 5.6.2.7]
EDC4 (142020936): enhancer of mRNA-decapping protein 4 [K12616]
PATL1 (142014849): DNA topoisomerase 2-associated protein PAT1 [K12617]
XRN1 (142018383): 5'-3' exoribonuclease 1 [K12618; EC 3.1.13.-]
XRN2 (142010816): 5'-3' exoribonuclease 2 [K12619; EC 3.1.13.-]
LSM1 (142004409): U6 snRNA-associated Sm-like protein LSm1 [K12620]
LSM2 (142025169): U6 snRNA-associated Sm-like protein LSm2 [K12621]
LSM3 (142019244): U6 snRNA-associated Sm-like protein LSm3 [K12622]
LSM4 (142002255): U6 snRNA-associated Sm-like protein LSm4 [K12623]
LSM5 (142009712): U6 snRNA-associated Sm-like protein LSm5 [K12624]
LSM6 (142012632): U6 snRNA-associated Sm-like protein LSm6 [K12625]
LSM7 (142002309): U6 snRNA-associated Sm-like protein LSm7 [K12626]
LSM8 (142007451): U6 snRNA-associated Sm-like protein LSm8 [K12627]
142022012: U6 snRNA-associated Sm-like protein LSm8 [K12627]
PABPC4 (142001344): polyadenylate-binding protein [K13126]
PABPC1 (142009187): polyadenylate-binding protein [K13126]
PABPC1L (142022168): polyadenylate-binding protein [K13126]
DHX36 (142018355): (RefSeq) ATP-dependent DNA\/RNA helicase DHX36 isoform X1 [K14442; EC 5.6.2.6]
BTG4 (142001636): protein Tob/BTG [K14443]
BTG2 (142001970): protein Tob/BTG [K14443]
142003698: protein Tob/BTG [K14443]
BTG1 (142007370): protein Tob/BTG [K14443]
142019011: protein Tob/BTG [K14443]
TOB2 (142021312): protein Tob/BTG [K14443]
TOB1 (142023640): protein Tob/BTG [K14443]
142024470: U8 snoRNA-decapping enzyme-like isoform X1 [K16855; EC 3.6.1.62, 3.6.1.64]
DIS3L (142019453): DIS3-like exonuclease 1 [K18681; EC 3.1.13.-]
